A KEGG organism pathway
Organism: Lonchura striata (white-rumped munia) (Eukaryotes > Animals > Birds > Passeriformes)
Projected from a reference pathway through KEGG orthologs, so not all of it need apply to this organism.

Interactions and regulation (reference wiring, genes placed by orthology):
  Key: -> activation, -| inhibition, => induced expression, =| repressed expression, --- binding, -+- dissociation, ..> indirect effect, -/- lost interaction, ... state change.
  DNAJB1 -| DNAJC3
  DNAJC3 -| EIF2AK2
  EIF2AK2 phosphorylates EIF2S1
  TRIM25 -> RIGI (ubiquitination)
  RIGI -> MAVS
  MAVS -> CHUK/IKBKB (indirect effect)
  MAVS -> TRAF3
  CHUK/IKBKB phosphorylates NFKBIB/NFKBIA
  NFKBIB/NFKBIA -+- NFKB1/RELA
  NFKB1/RELA => 110478285 [IL1B]; IL6; IL12A/IL12B/110468736 [IL12B]; 110483403 [TNF]; 110470131 [IL8]/110470161 [IL8]/116183588 [IL8]; 110475885 [CCL5]; 110470691 [IFNA]; 110484216 [IFNB]
  TRAF3 -> the complex of TBK1 + IKBKE
  TLR4 -> TICAM1
  TICAM1 -> CHUK/IKBKB (indirect effect)
  TLR7 -> MYD88
  MYD88 -> IRAK4
  IRAK4 -> CHUK/IKBKB; CHUK
  CHUK is linked to IRF7 (relation type not given)
  IRF7 => 110470691 [IFNA]; 110484216 [IFNB]
  TLR3 -> TICAM1
  IFIH1 -> MAVS
  110470691 [IFNA] -> IFNAR1/IFNAR2
  IFNAR1/IFNAR2 --- JAK1/TYK2
  JAK1/TYK2 -> STAT1/STAT2 (phosphorylation)
  STAT1/STAT2 --- 116184785 [IRF9]
  116184785 [IRF9] => 110475866 [MX]; ADAR; PML
  110484216 [IFNB] -> IFNAR1/IFNAR2
  IFNG -> IFNGR1
  IFNGR1 --- JAK1/JAK2
  JAK1/JAK2 -> STAT1 (phosphorylation)
  SOCS3 -| STAT1/STAT2
  TNFSF10 -> 110468677 [TNFRSF10A_B]/110480329 [TNFRSF10A_B]
  110468677 [TNFRSF10A_B]/110480329 [TNFRSF10A_B] -> the complex of FADD + TRADD
  the complex of FADD + TRADD -> CASP8/110484625 [CASP8]
  CASP8/110484625 [CASP8] -> BID; CASP3
  BID -> BAX; BAK1
  BAK1 -> CYCS
  CYCS -> CASP9
  CASP9 -> CASP3
  BAX -> CYCS
  PIK3R3 group (PIK3R3, PIK3R1, PIK3R2, PIK3CD, PIK3CA, PIK3CB) -> Phosphatidylinositol-3,4,5-trisphosphate
  Phosphatidylinositol-3,4,5-trisphosphate -> AKT1/AKT3
  CIITA => 110480014 [MHC2] group (110480014 [MHC2], 110480015 [MHC2], 110480017 [MHC2], 110480961 [MHC2], 110481108 [MHC2])
  FASLG -> FAS
  FAS -> the complex of FADD + TRADD
  RSAD2 -| FDPS
  APAF1 -> CASP9
  PRKCA -> RAF1 (indirect effect)
  RAF1 -> MAP2K1/MAP2K2 (phosphorylation)
  MAP2K1/MAP2K2 -> MAPK1 (phosphorylation)

Genes:
  PLG (110476048): plasminogen isoform X1 [K01315; EC 3.4.21.7]
  110480718: trypsin I-P1 [K01312; EC 3.4.21.4]
  110480825: trypsin I-P1 [K01312; EC 3.4.21.4]
  TMPRSS2 (110475860): transmembrane protease serine 2 [K09633; EC 3.4.21.122]
  TMPRSS4 (110470451): transmembrane protease serine 4 [K09635; EC 3.4.21.-]
  PRKCB (110479547): protein kinase C beta type isoform X1 [K19662; EC 2.7.11.13]
  DNAJB1 (110479074): dnaJ homolog subfamily B member 1 [K09507]
  DNAJC3 (110470563): dnaJ homolog subfamily C member 3 [K09523]
  EIF2AK2 (110469407): interferon-induced, double-stranded RNA-activated protein kinase isoform X1 [K16195; EC 2.7.11.1]
  EIF2S1 (110473993): eukaryotic translation initiation factor 2 subunit 1 [K03237]
  TRIM25 (110484633): E3 ubiquitin/ISG15 ligase TRIM25 [K10652; EC 2.3.2.27]
  RIGI (110474055): antiviral innate immune response receptor RIG-I isoform X1 [K12646; EC 5.6.2.6]
  IFIH1 (110469640): interferon-induced helicase C domain-containing protein 1 [K12647; EC 5.6.2.6]
  NLRX1 (110475968): NLR family member X1 [K12653]
  MAVS (110473320): mitochondrial antiviral-signaling protein [K12648]
  CHUK (110474031): inhibitor of nuclear factor kappa-B kinase subunit alpha [K04467; EC 2.7.11.10]
  IKBKB (110473406): inhibitor of nuclear factor kappa-B kinase subunit beta [K07209; EC 2.7.11.10]
  NFKBIB (110478775): NF-kappa-B inhibitor beta [K02581]
  NFKBIA (110477285): NF-kappa-B inhibitor alpha [K04734]
  NFKB1 (110471151): nuclear factor NF-kappa-B p105 subunit isoform X2 [K02580]
  RELA (110478845): transcription factor p65 [K04735]
  TLR3 (110485041): toll-like receptor 3 [K05401]
  TICAM1 (110477892): TIR domain-containing adapter molecule 1 [K05842]
  TRAF3 (110476432): TNF receptor-associated factor 3 isoform X1 [K03174]
  TBK1 (110479843): serine/threonine-protein kinase TBK1 isoform X1 [K05410; EC 2.7.11.10]
  IKBKE (110473091): inhibitor of nuclear factor kappa-B kinase subunit epsilon [K07211; EC 2.7.11.10]
  CREBBP (110476109): CREB-binding protein isoform X1 [K04498; EC 2.3.1.48]
  EP300 (110483149): histone acetyltransferase p300 [K04498; EC 2.3.1.48]
  TLR4 (110482234): toll-like receptor 4 [K10160]
  TLR7 (110469812): toll-like receptor 7 [K05404]
  MYD88 (110484551): myeloid differentiation primary response protein MyD88 [K04729]
  IRAK4 (110478580): interleukin-1 receptor-associated kinase 4 isoform X1 [K04733; EC 2.7.11.1]
  IRF7 (110484492): interferon regulatory factor 7 [K09447]
  110478285: interleukin-1 receptor antagonist protein [K04519]
  IL6 (110474585): interleukin-6 [K05405]
  IL12A (110476606): interleukin-12 subunit alpha [K05406]
  110468736: interleukin-12 subunit beta-like [K05425]
  IL12B (110479711): interleukin-12 subunit beta [K05425]
  110483403: tumor necrosis factor-like [K03156]
  110470131: interleukin-8 [K10030]
  110470161: interleukin-8-like [K10030]
  116183588: interleukin-8-like [K10030]
  110475885: C-C motif chemokine 5 [K12499]
  110470691: interferon omega-1 [K05414]
  110484216: interferon [K05415]
  IFNAR1 (110474945): interferon alpha/beta receptor 1 [K05130]
  IFNAR2 (110474946): interferon alpha/beta receptor 2 [K05131]
  JAK1 (110473260): LOW QUALITY PROTEIN: tyrosine-protein kinase JAK1 [K11217; EC 2.7.10.2]
  TYK2 (110483410): non-receptor tyrosine-protein kinase TYK2 [K11219; EC 2.7.10.2]
  SOCS3 (110472448): suppressor of cytokine signaling 3 [K04696]
  STAT1 (110471109): signal transducer and activator of transcription 1-alpha/beta [K11220]
  STAT2 (110477089): signal transducer and activator of transcription 2 [K11221]
  116184785: interferon regulatory factor 9-like [K04693]
  110475866: interferon-induced GTP-binding protein Mx [K14754]
  ADAR (110471526): double-stranded RNA-specific adenosine deaminase isoform X1 [K12968; EC 3.5.4.37]
  PML (110482659): protein PML [K10054; EC 2.3.2.-]
  IFNG (110479845): interferon gamma [K04687]
  IFNGR1 (110483306): interferon gamma receptor 1 [K05132]
  JAK2 (110471247): tyrosine-protein kinase JAK2 isoform X1 [K04447; EC 2.7.10.2]
  CIITA (110474544): MHC class II transactivator [K08060; EC 2.7.11.1]
  110480014: HLA class II histocompatibility antigen, DR alpha chain [K06752]
  110480015: HLA class II histocompatibility antigen, DR beta 3 chain [K06752]
  110480017: class II histocompatibility antigen, B-L beta chain [K06752]
  110480961: class II histocompatibility antigen, B-L beta chain [K06752]
  110481108: HLA class II histocompatibility antigen, DM beta chain-like [K06752]
  IL18 (110470467): interleukin-18 [K05482]
  PIK3R3 (110469696): phosphatidylinositol 3-kinase regulatory subunit gamma isoform X1 [K02649]
  PIK3R1 (110472594): phosphatidylinositol 3-kinase regulatory subunit alpha isoform X1 [K02649]
  PIK3R2 (110478008): phosphatidylinositol 3-kinase regulatory subunit beta [K02649]
  PIK3CD (110474406): phosphatidylinositol 4,5-bisphosphate 3-kinase catalytic subunit delta isoform isoform X1 [K00922; EC 2.7.1.153]
  PIK3CA (110478031): phosphatidylinositol 4,5-bisphosphate 3-kinase catalytic subunit alpha isoform [K00922; EC 2.7.1.153]
  PIK3CB (110484828): phosphatidylinositol 4,5-bisphosphate 3-kinase catalytic subunit beta isoform [K00922; EC 2.7.1.153]
  AKT1 (110469800): RAC-alpha serine/threonine-protein kinase [K04456; EC 2.7.11.1]
  AKT3 (110481679): RAC-gamma serine/threonine-protein kinase isoform X1 [K04456; EC 2.7.11.1]
  CCND3 (110477163): G1/S-specific cyclin-D3 [K10152]
  CDK6 (110482460): cyclin-dependent kinase 6 isoform X1 [K02091; EC 2.7.11.22]
  TNFSF10 (110480362): tumor necrosis factor ligand superfamily member 10 [K04721]
  110468677: tumor necrosis factor receptor superfamily member 26 [K04722]
  110480329: tumor necrosis factor receptor superfamily member 10B [K04722]
  FASLG (110478980): tumor necrosis factor ligand superfamily member 6 [K04389]
  FAS (110475612): tumor necrosis factor receptor superfamily member 6 [K04390]
  TNFRSF1A (110480833): tumor necrosis factor receptor superfamily member 1A [K03158]
  TRADD (110473030): LOW QUALITY PROTEIN: tumor necrosis factor receptor type 1-associated DEATH domain protein [K03171]
  FADD (110485062): FAS-associated death domain protein [K02373]
  CASP8 (110484576): caspase-8 [K04398; EC 3.4.22.61]
  110484625: caspase-8 [K04398; EC 3.4.22.61]
  BID (110482645): BH3-interacting domain death agonist [K04726]
  BAX (110481417): apoptosis regulator BAX [K02159]
  BAK1 (110477161): bcl-2 homologous antagonist/killer [K14021]
  VDAC1 (110481045): non-selective voltage-gated ion channel VDAC1 [K05862]
  SLC25A4 (110476947): ADP/ATP translocase 1 [K05863]
  SLC25A6 (110479392): ADP/ATP translocase 3 [K05863]
  SLC25A5 (110480478): ADP/ATP translocase 2 [K05863]
  CYCS (110474649): cytochrome c [K08738]
  APAF1 (110469328): apoptotic protease-activating factor 1 isoform X1 [K02084]
  CASP9 (110472268): caspase-9 [K04399; EC 3.4.22.62]
  CASP3 (110477516): caspase-3 isoform X2 [K02187; EC 3.4.22.56]
  CPSF4L (110472483): putative cleavage and polyadenylation specificity factor subunit 4-like protein [K14404]
  CPSF4 (110481194): cleavage and polyadenylation specificity factor subunit 4 [K14404]
  PABPN1L (110468801): embryonic polyadenylate-binding protein 2 [K14396]
  PABPN1 (110481922): polyadenylate-binding protein 2 [K14396]
  NXF1 (110478856): nuclear RNA export factor 1 isoform X1 [K14284]
  NXT2 (110480118): NTF2-related export protein 2 isoform X1 [K14285]
  RAE1 (110483574): mRNA export factor RAE1 [K14298]
  NUP98 (110474950): nuclear pore complex protein Nup98-Nup96 [K14297]
  RSAD2 (110482156): S-adenosylmethionine-dependent nucleotide dehydratase RSAD2 [K15045]
  FDPS (110471484): farnesyl pyrophosphate synthase [K00787; EC 2.5.1.1, 2.5.1.10]
  PRKCA (110474104): protein kinase C alpha type isoform X1 [K02677; EC 2.7.11.13]
  RAF1 (110470647): RAF proto-oncogene serine/threonine-protein kinase isoform X1 [K04366; EC 2.7.11.1]
  MAP2K1 (110482957): dual specificity mitogen-activated protein kinase kinase 1 [K04368; EC 2.7.12.2]
  MAP2K2 (110478470): dual specificity mitogen-activated protein kinase kinase 2 [K04369; EC 2.7.12.2]
  MAPK1 (110481332): mitogen-activated protein kinase 1 [K04371; EC 2.7.11.24]
  ACTG1 (110472460): actin, cytoplasmic 2 [K05692]
  110479753: actin, cytoplasmic type 5 [K05692]
  ACTB (110481083): actin, cytoplasmic 1 [K05692]
  110471567: ras-related protein Rab-11A-like [K07904]
  RAB11A (110483014): ras-related protein Rab-11A [K07904]
  RAB11B (110469452): ras-related protein Rab-11B [K07905]
  XPO1 (110469078): exportin-1 isoform X1 [K14290]
  KPNA1 (110480883): importin subunit alpha-5 [K23940]
  KPNA2 (110474115): importin subunit alpha-1 [K15043]
  KPNA7 (110481585): importin subunit alpha-8 [K15043]
  KPNA6 (110475349): importin subunit alpha-7 isoform X1 [K15042]
  KPNA5 (110484636): importin subunit alpha-6 [K15042]

Name of this pathway: Influenza A - Lonchura striata (white-rumped munia)
KEGG pathway lsr05164
Class: Human Diseases > Infectious disease: viral
